Organism: Oryza sativa Japonica Group. Proteins placed by automatic annotation (unreviewed entries).

Sub-pathway: pyridoxal 5'-phosphate from pyridoxamine 5'-phosphate
Step 1 of 1: NAD(P)H-hydrate epimerase (EC 5.1.99.6). Genes: Os10g0377800 (Q338Z4)
  (6R)-NADHX = (6S)-NADHX [RHEA:32215]
  (6R)-NADPHX = (6S)-NADPHX [RHEA:32227]

Not placed at a step:
Other members. Genes: B7EFJ7, Os03g0115500 (Q10SP1), Os10g0377800 (A0A0P0XTG9)

Pathway: pyridoxal 5'-phosphate salvage (cofactor metabolism) in Oryza sativa Japonica Group.
